Organism: Geodermatophilus poikilotrophus. Proteins placed by automatic annotation (unreviewed entries).

Sub-pathway: (R)-pantoate from 3-methyl-2-oxobutanoate
Step 1 of 2: 3-methyl-2-oxobutanoate hydroxymethyltransferase (EC 2.1.2.11). Genes: panB (SAMN04488546_1281, A0A1I0BHG2)
  (6R)-5,10-methylene-5,6,7,8-tetrahydrofolate + 3-methyl-2-oxobutanoate + H2O = 2-dehydropantoate + (6S)-5,6,7,8-tetrahydrofolate [RHEA:11824]
Step 2 of 2: 2-dehydropantoate 2-reductase (EC 1.1.1.169). Genes: SAMN04488546_1577 (A0A1I0CIE5)
  (R)-pantoate + NADP(+) = 2-dehydropantoate + NADPH + H(+) [RHEA:16233]

Sub-pathway: beta-alanine from L-aspartate
Step 1 of 1: aspartate 1-decarboxylase (EC 4.1.1.11). Genes: panD (SAMN04488546_2636, A0A1I0EX71)
  L-aspartate + H(+) = beta-alanine + CO2 [RHEA:19497]

Sub-pathway: (R)-pantothenate from (R)-pantoate and beta-alanine
Step 1 of 1: pantoate--beta-alanine ligase (AMP-forming) (EC 6.3.2.1). Genes: panC (SAMN04488546_2637, A0A1I0EWV2)
  (R)-pantoate + beta-alanine + ATP = (R)-pantothenate + AMP + diphosphate + H(+) [RHEA:10912]

Pathway: (R)-pantothenate biosynthesis (cofactor biosynthesis) in Geodermatophilus poikilotrophus.
